Pathway: Chlorocyclohexane and chlorobenzene degradation - Granulibacter bethesdensis NIH3.1
KEGG pathway gbc00361
Organism: Granulibacter bethesdensis NIH3.1 (Prokaryotes > Bacteria > Alphaproteobacteria > Granulibacter)
Genes are placed on KEGG's reference pathway by orthology. The organism may not use every step.
Class: Metabolism > Xenobiotics biodegradation and metabolism

Reactions
- 2,5-Dichloro-carboxymethylenebut-2-en-4-olide => 2,5-Dichloro-4-oxohex-2-enedioate. 2,5-Dichloro-carboxymethylenebut-2-en-4-olide + H2O <=> 2,5-Dichloro-4-oxohex-2-enedioate (R06835, EC 3.1.1.45). Catalysed by carboxymethylenebutenolidase: GbCGDNIH3_1367.
- cis-2-Chloro-4-carboxymethylenebut-2-en-1,4-olide => 2-Chloromaleylacetate. cis-2-Chloro-4-carboxymethylenebut-2-en-1,4-olide + H2O <=> 2-Chloromaleylacetate (R05511, EC 3.1.1.45). Catalysed by carboxymethylenebutenolidase: GbCGDNIH3_1367.
- trans-4-Carboxymethylenebut-2-en-4-olide => 2-Maleylacetate. trans-4-Carboxymethylenebut-2-en-4-olide + H2O <=> 2-Maleylacetate (R06838, EC 3.1.1.45). Catalysed by carboxymethylenebutenolidase: GbCGDNIH3_1367.
- cis-4-Carboxymethylenebut-2-en-4-olide => 2-Maleylacetate. cis-4-Carboxymethylenebut-2-en-4-olide + H2O <=> 2-Maleylacetate (R03893, EC 3.1.1.45). Catalysed by carboxymethylenebutenolidase: GbCGDNIH3_1367.
- Protoanemonin => cis-Acetylacrylate. Protoanemonin + H2O <=> cis-Acetylacrylate (R05510, EC 3.1.1.45). Catalysed by carboxymethylenebutenolidase: GbCGDNIH3_1367.
- 2,3,5-Trichlorodienelactone => 2,3,5-Trichloromaleylacetate. 2,3,5-Trichlorodienelactone + H2O <=> 2,3,5-Trichloromaleylacetate (R09136, EC 3.1.1.45). Catalysed by carboxymethylenebutenolidase: GbCGDNIH3_1367.

Compounds on the reference map, across all species
CO2; Succinate; Catechol; Phenol; Glycolate; Hydroquinone; 2-Hydroxymuconate semialdehyde; Benzene; 4-Chlorophenol; 2-Maleylacetate; 4-Chlorocatechol; Pentachlorophenol; 2,4-Dichlorophenol; Benzene-1,2,4-triol; 3,5-Dichlorocatechol; Tetrachlorohydroquinone; 2-Chloro-cis,cis-muconate; 3-Chloro-cis,cis-muconate; 2,4-Dichlorophenoxyacetate; 2,4-Dichloro-cis,cis-muconate; cis-1,2-Dihydrobenzene-1,2-diol; cis-4-Carboxymethylenebut-2-en-4-olide; 2-Chloro-2,5-dihydro-5-oxofuran-2-acetate; cis-2-Chloro-4-carboxymethylenebut-2-en-1,4-olide; trans-2-Chloro-4-carboxymethylenebut-2-en-1,4-olide; 3-Chlorocatechol; 6-Chlorobenzene-1,2,4-triol; 2-Chloromaleylacetate; 1,2,4-Trichlorobenzene; gamma-Pentachlorocyclohexene; 1,3,4,6-Tetrachloro-1,4-cyclohexadiene; 2,4,5-Trichloro-2,5-cyclohexadiene-1-ol; 2,5-Dichloro-2,5-cyclohexadiene-1,4-diol; 2,5-Dichlorohydroquinone; Chlorohydroquinone; 2,5-Dichlorophenol; cis,cis-4-Hydroxymuconic semialdehyde; Chloroacetic acid; beta-1,2,3,4,5,6-Hexachlorocyclohexane; delta-3,4,5,6-Tetrachlorocyclohexene; Chlorobenzene; Lindane; 4-Chlorophenoxyacetate; 5-Chloro-2-hydroxymuconic semialdehyde; Protoanemonin; cis-Acetylacrylate; 1,4-Dichlorobenzene; 3,6-Dichloro-cis-1,2-dihydroxycyclohexa-3,5-diene; 3,6-Dichlorocatechol; 2,5-Dichloro-cis,cis-muconate; 2,6-Dichlorophenol; 2,6-Dichlorohydroquinone; 2,4,6-Trichlorophenol; 2,3,6-Trichlorohydroquinone; 2,4,5-Trichlorophenoxyacetic acid; 2,4,5-Trichlorophenol; 5-Chloro-1,2,4-trihydroxybenzene; 2-Hydroxy-1,4-benzoquinone; 5,6-Dichloro-1,3-cyclohexadiene; 3,4,6-Trichlorocatechol; 3,4,6-Trichloro-cis-1,2-dihydroxycyclohexa-3,5-diene; 2,3,5-Trichloro-cis,cis-muconate; 2,5-Dichloro-carboxymethylenebut-2-en-4-olide; 2,5-Dichloro-4-oxohex-2-enedioate; 2-Chloro-3-oxoadipate; 3-Chloro-cis-1,2-dihydroxycyclohexa-3,5-diene; trans-4-Carboxymethylenebut-2-en-4-olide; 2,4-Dichloroaniline; 4-Chloroaniline; beta-2,3,4,5,6-Pentachlorocyclohexanol; beta-2,3,5,6-Tetrachloro-1,4-cyclohexanediol; 3-Chloro-2-hydroxymuconic semialdehyde; 1,2,3,4-Tetrachlorobenzene; cis-Chlorobenzene dihydrodiol; Tetrachlorocatechol; Tetrachloro-cis,cis-muconate; 2,3,5-Trichlorodienelactone; 2,3,5-Trichloromaleylacetate; 2,4-Dichloro-3-oxoadipate; Chloranil; 2,6-Dichloro-p-benzoquinone; 2,5-Dichloro-p-benzoquinone; 5-Chloro-2-hydroxy-p-benzoquinone

Related pathways
- Citrate cycle (TCA cycle); Benzoate degradation; Glyoxylate and dicarboxylate metabolism
